Organism: Eshraghiella crossota DSM 2876. Proteins placed by automatic annotation (unreviewed entries).

Sub-pathway: FAD from FMN
Step 1 of 1: FAD synthase (EC 2.7.7.2); riboflavin kinase (EC 2.7.1.26). Genes: ribF (BUTYVIB_01396, D4RZY0)
  FMN + ATP + H(+) = FAD + diphosphate [RHEA:17237]
  riboflavin + ATP = FMN + ADP + H(+) [RHEA:14357]

Pathway: FAD biosynthesis (cofactor biosynthesis) in Eshraghiella crossota DSM 2876.
